L-methionine biosynthesis via de novo pathway in Rickettsia rickettsii str. 'Sheila Smith'

Class: Amino-acid biosynthesis. Proteins placed by automatic annotation (unreviewed entries).

Sub-pathway: L-homoserine from L-aspartate
Step 1 of 3: aspartate kinase (EC 2.7.2.4). Genes: A1G_06400 (A0A0H3AZB7)
  L-aspartate + ATP = 4-phospho-L-aspartate + ADP [RHEA:23776]
Step 2 of 3: aspartate-semialdehyde dehydrogenase (EC 1.2.1.11). Genes: asd (A1G_02440, A0A0H3AU91)
  L-aspartate 4-semialdehyde + phosphate + NADP(+) = 4-phospho-L-aspartate + NADPH + H(+) [RHEA:24284]
